Organism: Aspergillus sclerotioniger CBS 115572. Proteins placed by automatic annotation (unreviewed entries).

Member: ribonucleoside-diphosphate reductase (EC 1.17.4.1). Genes: BO94DRAFT_532691 (A0A317X630)
  a 2'-deoxyribonucleoside 5'-diphosphate + [thioredoxin]-disulfide + H2O = a ribonucleoside 5'-diphosphate + [thioredoxin]-dithiol [RHEA:23252]

Pathway: DNA replication (genetic information processing) in Aspergillus sclerotioniger CBS 115572.
